Virion - Hepatitis viruses - Necator americanus (New World hookworm)
KEGG pathway nai03272
Organism: Necator americanus (New World hookworm) (Eukaryotes > Animals > other Ecdysozoa > Nematodes)
The steps and any description are KEGG's general ones. This genome's genes are matched to them by orthology.
Class: Genetic Information Processing > Information processing in viruses

Genes:
NECAME_12048: receptor L domain protein [K04361; EC 2.7.10.1]
NECAME_01103: tetraspanin family protein [K06460]
NECAME_02852: tetraspanin family protein [K06460]
NECAME_09622: Lysosome-associated membrane glycoprotein [K06528]
NECAME_02403: peptidase, S9A/B/C family, catalytic domain protein [K01278; EC 3.4.14.5]
NECAME_07218: dipeptidyl peptidase IV protein [K01278; EC 3.4.14.5]
NECAME_13853: BRO1-like domain protein [K12200]
NECAME_15212: BRO1-like domain protein [K12200]
NECAME_15378: hypothetical protein [K19476]
NECAME_19344: hypothetical protein [K12197]
NECAME_03776: SNF7 family protein [K12194]
NECAME_04709: SNF7 family protein [K12194]
NECAME_13753: SNF7 family protein [K15053]
NECAME_08185: ATPase, AAA family [K12196]
NECAME_11491: ATPase, AAA family [K12196]
NECAME_10105: tetraspanin family protein [K06497]
